Organism: Flavobacterium sufflavum. Proteins placed by automatic annotation (unreviewed entries).

Member: ribonucleoside-diphosphate reductase (EC 1.17.4.1). Genes: EOD40_03995 (A0A437L091)
  a 2'-deoxyribonucleoside 5'-diphosphate + [thioredoxin]-disulfide + H2O = a ribonucleoside 5'-diphosphate + [thioredoxin]-dithiol [RHEA:23252]
Other members. Genes: EOD40_03990 (A0A3S2U7Z5)

Pathway: DNA replication (genetic information processing) in Flavobacterium sufflavum.
